# Coenzyme metabolism > molybdenum cofactor biosynthesis > precursor Z biosynthesis > accessory protein (CNX3)

Organism: Ceratophyllum demersum
Source: MapMan bin assignment (PLAZA 5.0)

Genes assigned to this bin (2):
- CDE10G0236
- CDE10G0916

Identifier: 7.1.1.2
Parent bin: Coenzyme metabolism > molybdenum cofactor biosynthesis > precursor Z biosynthesis
